Thiamine diphosphate biosynthesis in Methanobrevibacter arboriphilus JCM 13429 = DSM 1125

Class: Cofactor biosynthesis. Proteins placed by automatic annotation (unreviewed entries).

Sub-pathway: 4-methyl-5-(2-phosphoethyl)-thiazole from 5-(2-hydroxyethyl)-4-methylthiazole
Step 1 of 1: hydroxyethylthiazole kinase (EC 2.7.1.50). Genes: thiM (MBBAR_28c00350, A0A1V6N0D1)
  5-(2-hydroxyethyl)-4-methylthiazole + ATP = 4-methyl-5-(2-phosphooxyethyl)-thiazole + ADP + H(+) [RHEA:24212]

Sub-pathway: thiamine phosphate from 4-amino-2-methyl-5-diphosphomethylpyrimidine and 4-methyl-5-(2-phosphoethyl)-thiazole
Step 1 of 1: thiamine phosphate synthase (EC 2.5.1.3). Genes: thiE (MBBAR_28c00340, A0A1V6N0D5)
  2-(2-carboxy-4-methylthiazol-5-yl)ethyl phosphate + 4-amino-2-methyl-5-(diphosphooxymethyl)pyrimidine + 2 H(+) = thiamine phosphate + CO2 + diphosphate [RHEA:47848]
  2-[(2R,5Z)-2-carboxy-4-methylthiazol-5(2H)-ylidene]ethyl phosphate + 4-amino-2-methyl-5-(diphosphooxymethyl)pyrimidine + 2 H(+) = thiamine phosphate + CO2 + diphosphate [RHEA:47844]
  4-methyl-5-(2-phosphooxyethyl)-thiazole + 4-amino-2-methyl-5-(diphosphooxymethyl)pyrimidine + H(+) = thiamine phosphate + diphosphate [RHEA:22328]

Sub-pathway: thiamine diphosphate from thiamine phosphate
Step 1 of 1: thiamine-phosphate kinase (EC 2.7.4.16). Genes: thiL1 (MBBAR_3c00160, A0A1V6N3X1)
  thiamine phosphate + ATP = thiamine diphosphate + ADP [RHEA:15913]

Not placed at a step:
Member: tRNA uracil 4-sulfurtransferase (EC 2.8.1.4). Genes: thiL3 (MBBAR_16c00110, A0A1V6N132), thiL2 (MBBAR_1c00850, A0A1V6N4V2)
  [ThiI sulfur-carrier protein]-S-sulfanyl-L-cysteine + a uridine in tRNA + 2 reduced [2Fe-2S]-[ferredoxin] + ATP + H(+) = [ThiI sulfur-carrier protein]-L-cysteine + a 4-thiouridine in tRNA + 2 oxidized [2Fe-2S]-[ferredoxin] + AMP + diphosphate [RHEA:24176]
  [ThiS sulfur-carrier protein]-C-terminal Gly-Gly-AMP + S-sulfanyl-L-cysteinyl-[cysteine desulfurase] + AH2 = [ThiS sulfur-carrier protein]-C-terminal-Gly-aminoethanethioate + L-cysteinyl-[cysteine desulfurase] + A + AMP + 2 H(+) [RHEA:43340]
Member: phosphomethylpyrimidine synthase (EC 4.1.99.17). Genes: thiC2 (MBBAR_3c01460, A0A1V6N463), thiC1 (MBBAR_1c01180, A0A1V6N4W4)
  5-amino-1-(5-phospho-beta-D-ribosyl)imidazole + S-adenosyl-L-methionine = 4-amino-2-methyl-5-(phosphooxymethyl)pyrimidine + CO + 5'-deoxyadenosine + formate + L-methionine + 3 H(+) [RHEA:24840]
